Pyrimidine metabolism - Tetragenococcus halophilus NBRC 12172
KEGG pathway thl00240
Organism: Tetragenococcus halophilus NBRC 12172 (Prokaryotes > Bacteria > Bacilli > Tetragenococcus)
Genes are placed on KEGG's reference pathway by orthology. The organism may not use every step.
Class: Metabolism > Nucleotide metabolism

## Pyrimidine deoxyribonucleotide biosynthesis, UDP => dTTP (module M00938, complete in this genome)
(1) UDP => dUDP. dUDP + Thioredoxin disulfide + H2O <=> Thioredoxin + UDP (R02018, EC 1.17.4.1). Catalysed by ribonucleoside-diphosphate reductase alpha chain: TEH_12520, nrdE (TEH_10800); ribonucleoside-diphosphate reductase beta chain: nrdF (TEH_10810).
(2) dUDP <=> dUTP. ATP + dUDP <=> ADP + dUTP (R02331, EC 2.7.4.6). Catalysed by nucleoside-diphosphate kinase: ndk (TEH_00470).
(3) dUTP => dUMP. dUTP + H2O <=> dUMP + Diphosphate (R02100, EC 3.6.1.23). Catalysed by dUTP diphosphatase: dut (TEH_00200).
(4) dUMP => dTMP. dUMP + 5,10-Methylenetetrahydrofolate <=> Dihydrofolate + dTMP (R02101, EC 2.1.1.45). Catalysed by thymidylate synthase: thyA (TEH_15930).
(5) dTMP => dTDP. ATP + dTMP <=> ADP + dTDP (R02094, EC 2.7.4.9). Catalysed by dTMP kinase: tmk (TEH_07090).
(6) dTDP <=> dTTP. ATP + dTDP <=> ADP + dTTP (R02093, EC 2.7.4.6). Catalysed by nucleoside-diphosphate kinase: ndk.

## Pyrimidine ribonucleotide biosynthesis, UMP => UDP/UTP,CDP/CTP (module M00052, complete in this genome)
(1) UMP <=> UDP. ATP + UMP <=> ADP + UDP (R00158, EC 2.7.4.22). Catalysed by uridylate kinase: pyrH (TEH_19660).
(2) UDP <=> UTP. ATP + UDP <=> ADP + UTP (R00156, EC 2.7.4.6). Catalysed by nucleoside-diphosphate kinase: ndk.
(3) UTP => CTP. ATP + UTP + Ammonia <=> ADP + Orthophosphate + CTP (R00571, EC 6.3.4.2). Catalysed by CTP synthase: pyrG (TEH_09860). Alternatively: ATP + UTP + L-Glutamine + H2O <=> ADP + Orthophosphate + CTP + L-Glutamate (R00573, EC 6.3.4.2). Catalysed by CTP synthase: pyrG.
(4) CTP <=> CDP. ATP + CDP <=> ADP + CTP (R00570, EC 2.7.4.6). Catalysed by nucleoside-diphosphate kinase: ndk.

## Deoxyribonucleotide biosynthesis, ADP/GDP/CDP/UDP => dATP/dGTP/dCTP/dUTP (module M00053, complete in this genome)
(1) ADP => dADP. dADP + Thioredoxin disulfide + H2O <=> Thioredoxin + ADP (R02017, EC 1.17.4.1). Catalysed by ribonucleoside-diphosphate reductase alpha chain: TEH_12520, nrdE; ribonucleoside-diphosphate reductase beta chain: nrdF.
(2) dADP => dATP. ATP + dADP <=> ADP + dATP (R01137, EC 2.7.4.6). Catalysed by nucleoside-diphosphate kinase: ndk.
(3) New starting compound: GDP => dGDP. dGDP + Thioredoxin disulfide + H2O <=> GDP + Thioredoxin (R02019, EC 1.17.4.1). Catalysed by ribonucleoside-diphosphate reductase alpha chain: TEH_12520, nrdE; ribonucleoside-diphosphate reductase beta chain: nrdF.
(4) dGDP => dGTP. ATP + dGDP <=> ADP + dGTP (R01857, EC 2.7.4.6). Catalysed by nucleoside-diphosphate kinase: ndk.
(5) New starting compound: CDP => dCDP. dCDP + Thioredoxin disulfide + H2O <=> Thioredoxin + CDP (R02024, EC 1.17.4.1). Catalysed by ribonucleoside-diphosphate reductase alpha chain: TEH_12520, nrdE; ribonucleoside-diphosphate reductase beta chain: nrdF.
(6) dCDP <=> dCTP. ATP + dCDP <=> ADP + dCTP (R02326, EC 2.7.4.6). Catalysed by nucleoside-diphosphate kinase: ndk.
(7) New starting compound: UDP => dUDP. Reaction R02018 (TEH_12520, nrdE, nrdF), as in step 1 of module M00938.
(8) dUDP <=> dUTP. Reaction R02331 (ndk), as in step 2 of module M00938.

## De novo pyrimidine biosynthesis, glutamine (+ PRPP) => UMP (module M00051, partly present)
(1) L-Glutamine => Carbamoyl phosphate. 2 ATP + L-Glutamine + HCO3- + H2O <=> 2 ADP + Orthophosphate + L-Glutamate + Carbamoyl phosphate (R00575, EC 6.3.5.5). Catalysed by carbamoyl-phosphate synthase large subunit: carB (TEH_13870); carbamoyl-phosphate synthase small subunit: carA (TEH_13860).
(2) Carbamoyl phosphate => N-Carbamoyl-L-aspartate. Carbamoyl phosphate + L-Aspartate <=> Orthophosphate + N-Carbamoyl-L-aspartate (R01397, EC 2.1.3.2). Catalysed by aspartate carbamoyltransferase catalytic subunit: pyrB (TEH_13840).
(3) N-Carbamoyl-L-aspartate <=> (S)-Dihydroorotate. (S)-Dihydroorotate + H2O <=> N-Carbamoyl-L-aspartate (R01993, EC 3.5.2.3). Catalysed by dihydroorotase: pyrC (TEH_13850).
(4) (S)-Dihydroorotate <=> Orotate. (S)-Dihydroorotate + Fumarate <=> Orotate + Succinate (R01867, EC 1.3.98.1). Catalysed by dihydroorotate dehydrogenase (fumarate): pyrD (TEH_14370).
(5) Orotate + 5-Phospho-alpha-D-ribose 1-diphosphate <=> Orotidine 5'-phosphate. Orotidine 5'-phosphate + Diphosphate <=> Orotate + 5-Phospho-alpha-D-ribose 1-diphosphate (R01870, EC 2.4.2.10). Catalysed by orotate phosphoribosyltransferase: pyrE (TEH_13890).
(6) Orotidine 5'-phosphate => UMP. Orotidine 5'-phosphate <=> UMP + CO2 (R00965, EC 4.1.1.23). Catalysed by orotidine-5'-phosphate decarboxylase: pyrF (TEH_13880).

## Further reactions
5,6-Dihydrouracil <=> 3-Ureidopropionate. 5,6-Dihydrouracil + H2O <=> 3-Ureidopropionate (R02269, EC 3.5.2.2). Catalysed by dihydropyrimidinase: dht (TEH_06290).
(R)-5,6-Dihydrothymine <=> (R)-3-Ureidoisobutyrate. (R)-5,6-Dihydrothymine + H2O <=> (R)-3-Ureidoisobutyrate (R03055, EC 3.5.2.2). Catalysed by dihydropyrimidinase: dht.
Uracil => UMP. UMP + Diphosphate <=> Uracil + 5-Phospho-alpha-D-ribose 1-diphosphate (R00966, EC 2.4.2.9). Catalysed by uracil phosphoribosyltransferase: upp (TEH_01670); pyrimidine operon attenuation protein / uracil phosphoribosyltransferase: pyrR (TEH_13820).
Uridine => UMP. ATP + Uridine <=> ADP + UMP (R00964, EC 2.7.1.48). Catalysed by uridine kinase: udk (TEH_01730).
Uridine => UMP. UTP + Uridine <=> UDP + UMP (R00967). Catalysed by uridine kinase: udk.
Uridine => UMP. GTP + Uridine <=> GDP + UMP (R00968, EC 2.7.1.48). Catalysed by uridine kinase: udk.
Uridine => UMP. ITP + Uridine <=> IDP + UMP (R00970). Catalysed by uridine kinase: udk.
Uridine <=> Uracil. Uridine + Orthophosphate <=> Uracil + alpha-D-Ribose 1-phosphate (R01876, EC 2.4.2.2). Catalysed by pyrimidine-nucleoside phosphorylase: pdp (TEH_23020).
Uridine => UMP. dGTP + Uridine <=> dGDP + UMP (R01880). Catalysed by uridine kinase: udk.
Uridine => UMP. dTTP + Uridine <=> dTDP + UMP (R02097). Catalysed by uridine kinase: udk.
Uridine => UMP. dCTP + Uridine <=> dCDP + UMP (R02327). Catalysed by uridine kinase: udk.
Uridine => UMP. dUTP + Uridine <=> dUDP + UMP (R02332). Catalysed by uridine kinase: udk.
dUMP => dUDP. ATP + dUMP <=> ADP + dUDP (R02098, EC 2.7.4.9). Catalysed by dTMP kinase: tmk.
Deoxyuridine => dUMP. ATP + Deoxyuridine <=> ADP + dUMP (R02099, EC 2.7.1.21). Catalysed by thymidine kinase: tdk (TEH_01620).
Deoxyuridine <=> Uracil. Deoxyuridine + Orthophosphate <=> Uracil + 2-Deoxy-D-ribose 1-phosphate (R02484, EC 2.4.2.2). Catalysed by pyrimidine-nucleoside phosphorylase: pdp.
Thymidine => dTMP. ATP + Thymidine <=> ADP + dTMP (R01567, EC 2.7.1.21). Catalysed by thymidine kinase: tdk.
Thymidine <=> Thymine + 2-Deoxy-D-ribose 1-phosphate. Thymidine + Orthophosphate <=> Thymine + 2-Deoxy-D-ribose 1-phosphate (R01570, EC 2.4.2.2). Catalysed by pyrimidine-nucleoside phosphorylase: pdp.
UTP => dUTP. UTP + Formate <=> dUTP + CO2 + H2O (R11635, EC 1.1.98.6). Catalysed by ribonucleoside-triphosphate reductase (formate): nrdD (TEH_07180).
Cytosine => Uracil. Cytosine + H2O <=> Uracil + Ammonia (R00974, EC 3.5.4.1). Catalysed by cytosine/creatinine deaminase: TEH_05430.
Cytosine <=> Cytidine. Cytidine + Orthophosphate <=> Cytosine + alpha-D-Ribose 1-phosphate (R02296, EC 2.4.2.2). Catalysed by pyrimidine-nucleoside phosphorylase: pdp.
Cytidine => CMP. ATP + Cytidine <=> ADP + CMP (R00513, EC 2.7.1.48). Catalysed by uridine kinase: udk.
Cytidine => CMP. UTP + Cytidine <=> UDP + CMP (R00516). Catalysed by uridine kinase: udk.
CMP <=> CDP. ATP + CMP <=> ADP + CDP (R00512, EC 2.7.4.25). Catalysed by CMP/dCMP kinase: cmk (TEH_20040).
dCMP => dUMP. dCMP + H2O <=> dUMP + Ammonia (R01663, EC 3.5.4.12). Catalysed by dCMP deaminase: comEB (TEH_14480).
dCMP <=> dCDP. ATP + dCMP <=> ADP + dCDP (R01665, EC 2.7.4.25). Catalysed by CMP/dCMP kinase: cmk.
2'-Deoxy-5-hydroxymethylcytidine-5'-diphosphate => 2'-Deoxy-5-hydroxymethylcytidine-5'-triphosphate. 2'-Deoxy-5-hydroxymethylcytidine-5'-diphosphate + ATP <=> 2'-Deoxy-5-hydroxymethylcytidine-5'-triphosphate + ADP (R00139, EC 2.7.4.6). Catalysed by nucleoside-diphosphate kinase: ndk.
Deoxycytidine => Deoxyuridine. Deoxycytidine + H2O <=> Deoxyuridine + Ammonia (R02485, EC 3.5.4.5). Catalysed by cytidine deaminase: cdd (TEH_23000), TEH_09350.
Cytidine => CMP. GTP + Cytidine <=> GDP + CMP (R00517, EC 2.7.1.48). Catalysed by uridine kinase: udk.
Cytidine => CMP. dATP + Cytidine <=> dADP + CMP (R01548). Catalysed by uridine kinase: udk.
Cytidine => Uridine. Cytidine + H2O <=> Uridine + Ammonia (R01878, EC 3.5.4.5). Catalysed by cytidine deaminase: cdd, TEH_09350.
Cytidine => CMP. dGTP + Cytidine <=> dGDP + CMP (R02091). Catalysed by uridine kinase: udk.
Cytidine => CMP. dCTP + Cytidine <=> dCDP + CMP (R02371). Catalysed by uridine kinase: udk.
Cytidine => CMP. dUTP + Cytidine <=> dUDP + CMP (R02372). Catalysed by uridine kinase: udk.
CTP => dCTP. CTP + Formate <=> dCTP + CO2 + H2O (R11636, EC 1.1.98.6). Catalysed by ribonucleoside-triphosphate reductase (formate): nrdD.
5-Methylcytosine => Thymine. 5-Methylcytosine + H2O <=> Thymine + Ammonia (R01411, EC 3.5.4.1). Catalysed by cytosine/creatinine deaminase: TEH_05430.
2',3'-Cyclic UMP => 3'-UMP. 2',3'-Cyclic UMP + H2O <=> 3'-UMP (R03538, EC 3.1.4.16). Catalysed by 2',3'-cyclic-nucleotide 2'-phosphodiesterase: TEH_22020.
2',3'-Cyclic CMP => 3'-CMP. 2',3'-Cyclic CMP + H2O <=> 3'-CMP (R03929, EC 3.1.4.16). Catalysed by 2',3'-cyclic-nucleotide 2'-phosphodiesterase: TEH_22020.

## Compounds on the reference map, across all species
UDP; DNA; RNA; CMP; CTP; L-Glutamine; UTP; Urea; beta-Alanine; UMP; Uracil; CDP; 5-Phospho-alpha-D-ribose 1-diphosphate; Carbamoyl phosphate; Thymine; Thymidine; 3-Oxopropanoate; dCMP; Orotate; Uridine; (S)-Dihydroorotate; dTDP; dTMP; dUMP; Cytosine; Malonate; 5,6-Dihydrouracil; N-Carbamoyl-L-aspartate; dCTP; dTTP; dUTP; Cytidine; Deoxyuridine; 2-Deoxy-D-ribose 1-phosphate; dCDP; Barbiturate; Deoxycytidine; 3',5'-Cyclic CMP; 3-Hydroxypropanoate; Orotidine 5'-phosphate; Pseudouridine 5'-phosphate; (R)-3-Amino-2-methylpropanoate; dUDP; 3'-UMP; Carbamate; Pseudouridine; Methylmalonate; 2',3'-Cyclic CMP; 2',3'-Cyclic UMP; 5-Methylcytosine; 3-Ureidopropionate; 5-Hydroxymethyldeoxycytidylate; 5-Methylbarbiturate; 3'-CMP; P1,P4-Bis(5'-uridyl) tetraphosphate; 2'-Deoxy-5-hydroxymethylcytidine-5'-diphosphate; 2'-Deoxy-5-hydroxymethylcytidine-5'-triphosphate; 3-Oxo-3-ureidopropanoate; (Z)-3-Ureidoacrylate peracid; (Z)-3-Peroxyaminoacrylate; Aminoacrylate; Ureidoacrylate; 3-Oxo-3-ureidoisobutyrate; (R)-5,6-Dihydrothymine; (R)-3-Ureidoisobutyrate; 3',5'-Cyclic UMP

## Modules complete in this genome
Pyrimidine ribonucleotide biosynthesis, UMP => UDP/UTP,CDP/CTP (M00052)
Deoxyribonucleotide biosynthesis, ADP/GDP/CDP/UDP => dATP/dGTP/dCTP/dUTP (M00053)
Pyrimidine deoxyribonucleotide biosynthesis, UDP => dTTP (M00938)

## Related pathways
Pentose phosphate pathway; Arginine biosynthesis; Alanine, aspartate and glutamate metabolism; Valine, leucine and isoleucine degradation; beta-Alanine metabolism
